4-hydroxyphenylpyruvate biosynthesis

Organism: Humulus lupulus
Source: HopCyc enzyme list, placed on PMN pathways by enzyme name (computationally predicted pathway/genome database)

Reactions in order:
1. L-tyrosine + 2-oxoglutarate <=> 3-(4-hydroxyphenyl)pyruvate + L-glutamate (EC 2.6.1.1, 2.6.1.57, 2.6.1.5, 2.6.1.27; TYROSINE-AMINOTRANSFERASE-RXN)
   enzyme: tyrosine aminotransferase, encoded by 000023F.G69, 000059F.G18, 001709F.G31, 000023F.G5, 004750F.G4, 004750F.G5, 000023F.G68, 000005F.G97, 000075F.G51, 000005F.G99, 000005F.G49, 000404F.G6, 000419F.G20

Genes (13): 000023F.G69, 000059F.G18, 001709F.G31, 000023F.G5, 004750F.G4, 004750F.G5, 000023F.G68, 000005F.G97, 000075F.G51, 000005F.G99, 000005F.G49, 000404F.G6, 000419F.G20

Identifier: PWY-5886
Synonyms: 4-hydroxyphenylpyruvic acid biosynthesis
Pathway class: Aromatic Compound Biosynthesis
Part of: superpathway of plastoquinol biosynthesis
Evidence in the reference record: computational

Summary (from the reference record of this pathway):
The conversion of L-tyrosine to 3-(4-hydroxyphenyl)pyruvate by an aminotransferase is a common reaction, found in most organisms. In some organisms it is part of degradative pathways (as in L-tyrosine degradation I) while in others it is part of biosynthetic pathways (as in plastoquinol-9 biosynthesis I). 3-(4-hydroxyphenyl)pyruvate is an central precursor, which is used for the synthesis of primary metabolites such as plastoquinone-9 and vitamin E, both important quinones found in all oxygenic photosynthetic organisms, as well as secondary metabolites, such as rosmarinate.
